A KEGG organism pathway
Organism: Heliorestis convoluta (Prokaryotes > Bacteria > Clostridia > Heliorestis)
Genes are placed on KEGG's reference pathway by orthology. The organism may not use every step.

Reaction sequence 1 (genes listed for only part of it)
1) GTP => 2,5-Diamino-6-(5-phospho-D-ribosylamino)pyrimidin-4(3H)-one. GTP + 4 H2O <=> Formate + 2,5-Diamino-6-(5-phospho-D-ribosylamino)pyrimidin-4(3H)-one + 2 Orthophosphate (R00425, EC 3.5.4.25). Catalysed by 3,4-dihydroxy 2-butanone 4-phosphate synthase / GTP cyclohydrolase II: ribBA (FTV88_1891).
2) 2,5-Diamino-6-(5-phospho-D-ribosylamino)pyrimidin-4(3H)-one => 5-Amino-6-(5'-phosphoribosylamino)uracil. 2,5-Diamino-6-(5-phospho-D-ribosylamino)pyrimidin-4(3H)-one + H2O <=> 5-Amino-6-(5'-phosphoribosylamino)uracil + Ammonia (R03459, EC 3.5.4.26). Catalysed by diaminohydroxyphosphoribosylaminopyrimidine deaminase / 5-amino-6-(5-phosphoribosylamino)uracil reductase: ribD (FTV88_1889).
3) 5-Amino-6-(5'-phosphoribosylamino)uracil => 5-Amino-6-(5'-phospho-D-ribitylamino)uracil. 5-Amino-6-(5'-phospho-D-ribitylamino)uracil + NADP+ <=> 5-Amino-6-(5'-phosphoribosylamino)uracil + NADPH + H+ (R03458, EC 1.1.1.193). Catalysed by diaminohydroxyphosphoribosylaminopyrimidine deaminase / 5-amino-6-(5-phosphoribosylamino)uracil reductase: ribD.
4) 5-Amino-6-(5'-phospho-D-ribitylamino)uracil => 5-Amino-6-(1-D-ribitylamino)uracil. Reaction R07280. No gene is listed for this step.
5) New starting compound: D-Ribulose 5-phosphate => L-3,4-Dihydroxybutan-2-one 4-phosphate. D-Ribulose 5-phosphate <=> L-3,4-Dihydroxybutan-2-one 4-phosphate + Formate (R07281, EC 4.1.99.12). Catalysed by 3,4-dihydroxy 2-butanone 4-phosphate synthase / GTP cyclohydrolase II: ribBA.
6) 5-Amino-6-(1-D-ribitylamino)uracil + L-3,4-Dihydroxybutan-2-one 4-phosphate => 6,7-Dimethyl-8-(D-ribityl)lumazine. 5-Amino-6-(1-D-ribitylamino)uracil + L-3,4-Dihydroxybutan-2-one 4-phosphate <=> 6,7-Dimethyl-8-(D-ribityl)lumazine + 2 H2O + Orthophosphate (R04457, EC 2.5.1.78). Catalysed by 6,7-dimethyl-8-ribityllumazine synthase: ribH (FTV88_1892).
7) 6,7-Dimethyl-8-(D-ribityl)lumazine => Riboflavin. 2 6,7-Dimethyl-8-(D-ribityl)lumazine <=> Riboflavin + 5-Amino-6-(1-D-ribitylamino)uracil (R00066, EC 2.5.1.9). Catalysed by riboflavin synthase: ribE (FTV88_1890).
8) Riboflavin => FMN. ATP + Riboflavin <=> ADP + FMN (R00549, EC 2.7.1.26). Catalysed by riboflavin kinase / FMN adenylyltransferase: ribF (FTV88_2127).
9) FMN => FAD. ATP + FMN <=> Diphosphate + FAD (R00161, EC 2.7.7.2). Catalysed by riboflavin kinase / FMN adenylyltransferase: ribF.

Further reactions
- Dimethylallyl phosphate + Reduced FMN => Prenylated FMNH2. Dimethylallyl phosphate + Reduced FMN <=> Prenylated FMNH2 + Orthophosphate (R11225, EC 2.5.1.129). Catalysed by flavin prenyltransferase: ubiX (FTV88_1745).
- Dimethylallyl diphosphate => Dimethylallyl phosphate. Dimethylallyl diphosphate + H2O <=> Dimethylallyl phosphate + Orthophosphate (R12896, EC 3.6.1.-). Catalysed by ADP-ribose diphosphatase: nudF (FTV88_0350).

The pathway described above: Riboflavin metabolism - Heliorestis convoluta
KEGG pathway hcv00740
Class: Metabolism > Metabolism of cofactors and vitamins
